formaldehyde assimilation I (serine pathway) in Candidatus Ureaplasma intestinipullorum
Subsystem of SRR22360838_bin.6 (ParkinsonLab/Chicken_microbiome), a genome-scale metabolic model of Candidatus Ureaplasma intestinipullorum. It holds 3 reactions and 2 genes.
The model file names no subsystems; reactions are grouped by the subsystem or pathway that their identifiers have in BiGG, VMH, KEGG or MetaCyc, so a group may be only a fragment of its pathway.

reaction | equation | compartment | EC | gene rule | PMID
2-phospho-D-glycerate hydro-lyase (phosphoenolpyruvate-forming) | 2-Phospho-D-glycerate <-> H2O + Phosphoenolpyruvate | cytosol | 4.2.1.11 | k141_3095_20703_19462 | -
2-Phospho-D-glycerate 2,3-phosphomutase | 2-Phospho-D-glycerate <-> 3-Phosphoglycerate | cytosol | 5.4.2.12 | k141_3095_23453_21969 | -
3-Phospho-D-erythronate hydro-lyase | 3-Phospho-D-erythronate <-> H2O + Phosphoenol-4-deoxy-3-tetrulosonate | cytosol | 4.2.1.11 | k141_3095_20703_19462 | -

Genes: k141_3095_20703_19462, k141_3095_23453_21969